Drug metabolism - other enzymes - Columba livia (rock pigeon)
KEGG pathway clv00983
Organism: Columba livia (rock pigeon) (Eukaryotes > Animals > Birds > other Neoaves)
Derived from the reference map by orthology, which does not show that the pathway is active here.
Class: Metabolism > Xenobiotics biodegradation and metabolism

## Reactions
Capecitabine (JAN/USP/INN) => 5'-Deoxy-5-fluorocytidine. Capecitabine + H2O <=> 5'-Deoxy-5-fluorocytidine + 1-Pentanol + CO2 (R08220, EC 3.1.1.1). Catalysed by carboxylesterase 1: 102095920, PDP2 (106145639); carboxylesterase 2: 102097851.
5'-Deoxy-5-fluorocytidine => Doxifluridine (JP19/INN). 5'-Deoxy-5-fluorocytidine + H2O <=> 5'-Deoxy-5-fluorouridine + Ammonia (R08221, EC 3.5.4.5). Catalysed by cytidine deaminase: CDA (102088820).
Doxifluridine (JP19/INN) => Fluorouracil (JP19/USP/INN). 5'-Deoxy-5-fluorouridine + Orthophosphate <=> 5-FU + 5-Deoxyribose-1-phosphate (R08222, EC 2.4.2.4). Catalysed by thymidine phosphorylase: TYMP (102093562).
Fluorouracil (JP19/USP/INN) => 5,6-Dihydro-5-fluorouracil. 5-FU + NADPH + H+ <=> 5,6-Dihydro-5-fluorouracil + NADP+ (R08226, EC 1.3.1.2). Catalysed by dihydropyrimidine dehydrogenase (NADP+): DPYD (102092031).
5,6-Dihydro-5-fluorouracil => alpha-Fluoro-beta-ureidopropionic acid. 5,6-Dihydro-5-fluorouracil + H2O <=> alpha-Fluoro-beta-ureidopropionic acid (R08227, EC 3.5.2.2). Catalysed by dihydropyrimidinase: DPYS (102090804).
alpha-Fluoro-beta-ureidopropionic acid => alpha-Fluoro-beta-alanine. alpha-Fluoro-beta-ureidopropionic acid + H2O <=> alpha-Fluoro-beta-alanine + CO2 + Ammonia (R08228, EC 3.5.1.6). Catalysed by beta-ureidopropionase: UPB1 (102094038).
Fluorouracil (JP19/USP/INN) <=> 5-Fluorouridine. 5-FU + alpha-D-Ribose 1-phosphate <=> 5-Fluorouridine + Orthophosphate (R08229, EC 2.4.2.3). Catalysed by uridine phosphorylase: UPP1 (102086438).
5-Fluorouridine => 5-Fluorouridine monophosphate. 5-Fluorouridine + ATP <=> 5-Fluorouridine monophosphate + ADP (R08232, EC 2.7.1.48). Catalysed by uridine kinase: UCKL1 (102086825), UCK1 (102087303), 102091777, UCK2 (102094887).
5-Fluorouridine monophosphate => 5-Fluorouridine diphosphate. ATP + 5-Fluorouridine monophosphate <=> ADP + 5-Fluorouridine diphosphate (R11891, EC 2.7.4.14). Catalysed by UMP-CMP kinase: CMPK1 (102087661).
5-Fluorouridine diphosphate => 5-Fluorodeoxyuridine diphosphate. 5-Fluorodeoxyuridine diphosphate + Thioredoxin disulfide + H2O <=> 5-Fluorouridine diphosphate + Thioredoxin (R11893, EC 1.17.4.1). Catalysed by ribonucleoside-diphosphate reductase subunit M1: RRM1 (102092480); ribonucleoside-diphosphate reductase subunit M2: RRM2B (102089725), RRM2 (102098900).
5-Fluorodeoxyuridine diphosphate => 5-Fluorodeoxyuridine triphosphate. ATP + 5-Fluorodeoxyuridine diphosphate <=> ADP + 5-Fluorodeoxyuridine triphosphate (R11895, EC 2.7.4.6). Catalysed by nucleoside-diphosphate kinase: NME4 (102083428), 102089814, 102089990, NME6 (102096005), NME7 (102097779), NME3 (106145761).
5-Fluorodeoxyuridine triphosphate => 5-Fluorodeoxyuridine monophosphate. 5-Fluorodeoxyuridine triphosphate + H2O <=> 5-Fluorodeoxyuridine monophosphate + Diphosphate (R11896, EC 3.6.1.23). Catalysed by dUTP diphosphatase: DUT (102089208).
5-Fluorodeoxyuridine monophosphate => 5-Fluorodeoxyuridine diphosphate. ATP + 5-Fluorodeoxyuridine monophosphate <=> ADP + 5-Fluorodeoxyuridine diphosphate (R11892, EC 2.7.4.14). Catalysed by UMP-CMP kinase: CMPK1.
5-Fluorouridine diphosphate => 5-Fluorouridine triphosphate. ATP + 5-Fluorouridine diphosphate <=> ADP + 5-Fluorouridine triphosphate (R11894, EC 2.7.4.6). Catalysed by nucleoside-diphosphate kinase: NME4, 102089814, 102089990, NME6, NME7, NME3.
Fluorouracil (JP19/USP/INN) <=> Floxuridine (USP/INN). 5-FU + 2-Deoxy-D-ribose 1-phosphate <=> 5-Fluorodeoxyuridine + Orthophosphate (R08230, EC 2.4.2.4). Catalysed by thymidine phosphorylase: TYMP.
Floxuridine (USP/INN) => 5-Fluorodeoxyuridine monophosphate. 5-Fluorodeoxyuridine + ATP <=> 5-Fluorodeoxyuridine monophosphate + ADP (R08233, EC 2.7.1.21). Catalysed by thymidine kinase: TK1 (102085639), TK2 (102097009).
Fluorouracil (JP19/USP/INN) => 5-Fluorouridine monophosphate. 5-FU + 5-Phospho-alpha-D-ribose 1-diphosphate <=> 5-Fluorouridine monophosphate + Diphosphate (R08231, EC 2.4.2.10). Catalysed by uridine monophosphate synthetase: UMPS (102096739).
Mercaptopurine (INN) => 6-Thiourate. 6-Mercaptopurine + 2 H2O + 2 Oxygen <=> 6-Thiourate + 2 Hydrogen peroxide (R08235, EC 1.17.3.2). Catalysed by xanthine dehydrogenase/oxidase: XDH (102092037).
Mercaptopurine (INN) => 6-Methylmercaptopurine. 6-Mercaptopurine + S-Adenosyl-L-methionine <=> 6-Methylmercaptopurine + S-Adenosyl-L-homocysteine (R08236, EC 2.1.1.67). Catalysed by thiopurine S-methyltransferase: TPMT (102088741).
6-Methylmercaptopurine => 6-Methylthiopurine 5'-monophosphate ribonucleotide. 6-Methylmercaptopurine + 5-Phospho-alpha-D-ribose 1-diphosphate <=> 6-Methylthiopurine 5'-monophosphate ribonucleotide + Diphosphate (R08238, EC 2.4.2.8). Catalysed by hypoxanthine phosphoribosyltransferase: 102088328, HPRT1 (102095993).
Mercaptopurine (INN) => 6-Thioinosine-5'-monophosphate. 6-Mercaptopurine + 5-Phospho-alpha-D-ribose 1-diphosphate <=> 6-Thioinosine-5'-monophosphate + Diphosphate (R08237, EC 2.4.2.8). Catalysed by hypoxanthine phosphoribosyltransferase: 102088328, HPRT1.
6-Thioinosine-5'-monophosphate => 6-Methylthiopurine 5'-monophosphate ribonucleotide. 6-Thioinosine-5'-monophosphate + S-Adenosyl-L-methionine <=> 6-Methylthiopurine 5'-monophosphate ribonucleotide + S-Adenosyl-L-homocysteine (R08239, EC 2.1.1.67). Catalysed by thiopurine S-methyltransferase: TPMT.
6-Thioinosine-5'-monophosphate => 6-Thioxanthine 5'-monophosphate. 6-Thioinosine-5'-monophosphate + NAD+ + H2O <=> 6-Thioxanthine 5'-monophosphate + NADH + H+ (R08240, EC 1.1.1.205). Catalysed by IMP dehydrogenase: IMPDH2 (102098303).
6-Thioxanthine 5'-monophosphate => 6-Thioguanosine monophosphate. 6-Thioxanthine 5'-monophosphate + ATP + L-Glutamine + H2O <=> 6-Thioguanosine monophosphate + AMP + Diphosphate + L-Glutamate (R08244, EC 6.3.5.2). Catalysed by GMP synthase (glutamine-hydrolysing): GMPS (102089192).
6-Thioguanosine monophosphate => 6-Methylthioguanosine monophosphate. 6-Thioguanosine monophosphate + S-Adenosyl-L-methionine <=> 6-Methylthioguanosine monophosphate + S-Adenosyl-L-homocysteine (R08246, EC 2.1.1.67). Catalysed by thiopurine S-methyltransferase: TPMT.
6-Mercaptopurine ribonucleoside triphosphate => 6-Thioinosine-5'-monophosphate. 6-Mercaptopurine ribonucleoside triphosphate + H2O <=> 6-Thioinosine-5'-monophosphate + Diphosphate (R08243, EC 3.6.1.66). Catalysed by XTP/dITP diphosphohydrolase: ITPA (102084263).
Tioguanine (INN) => 6-Thioguanosine monophosphate. Thioguanine + 5-Phospho-alpha-D-ribose 1-diphosphate <=> 6-Thioguanosine monophosphate + Diphosphate (R08245, EC 2.4.2.8). Catalysed by hypoxanthine phosphoribosyltransferase: 102088328, HPRT1.
Isoniazid (JP19/USP/INN) => N-Acetylisoniazid. Acetyl-CoA + Isoniazid <=> CoA + N-Acetylisoniazid (R08248, EC 2.3.1.5). Catalysed by arylamine N-acetyltransferase: NAT1 (102085619), 102086109, 106145649.
N-Acetylisoniazid => Isonicotinic acid + Acetylhydrazine. N-Acetylisoniazid + H2O <=> Acetylhydrazine + Isonicotinic acid (R08249, EC 3.1.1.1). Catalysed by carboxylesterase 1: 102095920, PDP2.
Acetylhydrazine => N,N'-Diacetylhydrazine. Acetyl-CoA + Acetylhydrazine <=> CoA + N,N'-Diacetylhydrazine (R08250, EC 2.3.1.5). Catalysed by arylamine N-acetyltransferase: NAT1, 102086109, 106145649.
Hydrazine => Acetylhydrazine. Acetyl-CoA + Hydrazine <=> CoA + Acetylhydrazine (R11902, EC 2.3.1.5). Catalysed by arylamine N-acetyltransferase: NAT1, 102086109, 106145649.
Hepatotoxins => R-S-Glutathione. Hepatotoxins + Glutathione <=> R-S-Glutathione (R11905, EC 2.5.1.18). Catalysed by glutathione S-transferase: MGST2 (102084637), MGST1 (102086243), MGST3 (102087075), GSTO1 (102091387), 102091934, 102092116, GSTT2B (102092280), 102092294, 102092463, 102092476, 102092657, 102092932, 102096564.
Isoniazid (JP19/USP/INN) => Hydrazine + Isonicotinic acid. Isoniazid + H2O <=> Isonicotinic acid + Hydrazine (R08251, EC 3.1.1.1). Catalysed by carboxylesterase 1: 102095920, PDP2.
Irinotecan (INN) => SN-38. Irinotecan + H2O <=> SN-38 + 1,4'-Bipiperidine-1'-carboxylic acid (R08255, EC 3.1.1.1). Catalysed by carboxylesterase 1: 102095920, PDP2; carboxylesterase 2: 102097851.
SN-38 => SN38 glucuronide. SN-38 + UDP-glucuronate <=> SN38 glucuronide + UDP (R08259, EC 2.4.1.17). Catalysed by glucuronosyltransferase: 102089270, 102091821, 102092009, 102093580, 102094129, UGT1A1 (102095474).
SN38 glucuronide => SN-38. SN38 glucuronide + H2O <=> SN-38 + D-Glucuronate (R08260, EC 3.2.1.31). Catalysed by beta-glucuronidase: GUSB (102086031).
NPC => SN-38. NPC + H2O <=> SN-38 + 4-Amino-1-piperidinecarboxylic acid (R08258, EC 3.1.1.1). Catalysed by carboxylesterase 1: 102095920, PDP2; carboxylesterase 2: 102097851.
Isoniazid (JP19/USP/INN) => Isonicotinoyl radical. Isoniazid + Hydrogen peroxide <=> Isonicotinoyl radical + Diimine + 2 H2O (R11906, EC 1.11.2.2). Catalysed by myeloperoxidase: 102084173, 102084361.
